# Protein biosynthesis > ribosome biogenesis > large ribosomal subunit (LSU) > LSU proteome > component RPL31

Organism: Zoysia japonica ssp. nagirizaki
Source: MapMan bin assignment (PLAZA 5.0)

Genes assigned to this bin (3):
- Zjn_sc00022.1.g03070.1.sm.mkhc
- Zjn_sc00146.1.g00330.1.sm.mkhc
- Zjn_sc00292.1.g00050.1.sm.mkhc

Identifier: 17.1.2.1.32
Parent bin: Protein biosynthesis > ribosome biogenesis > large ribosomal subunit (LSU) > LSU proteome
